Organism: Deinococcus psychrotolerans. Proteins placed by automatic annotation (unreviewed entries).

Member: thymidylate synthase (FAD) (EC 2.1.1.148). Genes: thyX (EHF33_12190, A0A3G8YDL1)
  dUMP + (6R)-5,10-methylene-5,6,7,8-tetrahydrofolate + NADPH + H(+) = dTMP + (6S)-5,6,7,8-tetrahydrofolate + NADP(+) [RHEA:29043]

Pathway: dTTP biosynthesis (pyrimidine metabolism) in Deinococcus psychrotolerans.
